Gemmobacter-aquarius (paromita98/RECONSTRUCTION-OF-GENOME-SCALE-METABOLIC-MODEL): adlupulone and adhumulone biosynthesis
Organism: Paragemmobacter aquarius
3 reactions and 2 genes.

1. Acetate:CoA ligase (AMP-forming), EC 6.2.1.1
   ATP + CoA + Acetate -> PPi + H+ + AMP + Acetyl-CoA  (cytosol)
   Genes: NZ_CP028918_1_2774132_2775970 or NZ_CP028918_1_3220655_3218724

2. ATP:acetate adenylyltransferase, EC 6.2.1.1
   ATP + Acetate -> PPi + Acetyl adenylate  (cytosol)
   Genes: NZ_CP028918_1_2774132_2775970 or NZ_CP028918_1_3220655_3218724

3. acetyl adenylate:CoA acetyltransferase, EC 6.2.1.1
   CoA + Acetyl adenylate -> H+ + AMP + Acetyl-CoA  (cytosol)
   Genes: NZ_CP028918_1_2774132_2775970 or NZ_CP028918_1_3220655_3218724